Carbohydrate-active enzymes of one genome, by CAZy family (locus or protein name [GenBank protein]).
Glycoside Hydrolases (GH) in 76 proteins; GlycosylTransferases (GT) in 47 proteins; Polysaccharide Lyases (PL) in 3 proteins; Carbohydrate Esterases (CE) in 6 proteins; Carbohydrate-Binding Modules (CBM) in 11 proteins

GH1 (7): NUITMVR1_22950 [BDA54636.1]; NUITMVR1_15480 [BDA53889.1]; NUITMVR1_08540 [BDA53195.1]; NUITMVR1_10900 [BDA53431.1]; NUITMVR1_13100 [BDA53651.1]; NUITMVR1_36400 [BDA55981.1]; NUITMVR1_39540 (BglA) [BDA56295.1]
GH2 (2): NUITMVR1_24050 (LacZ) [BDA54746.1]; NUITMVR1_06330 (EbgA) [BDA52974.1]
GH3 (3): NUITMVR1_15560 [BDA53897.1]; NUITMVR1_31610 (NagZ) [BDA55502.1]; NUITMVR1_29460 [BDA55287.1]
GH4 (5): NUITMVR1_00910 [BDA52432.1]; NUITMVR1_00190 [BDA52360.1]; NUITMVR1_48740 [BDA57215.1]; NUITMVR1_29810 [BDA55322.1]; NUITMVR1_47480 [BDA57089.1]
GH5 (1): NUITMVR1_24690 [BDA54810.1]
GH8 (3): NUITMVR1_02240 [BDA52565.1]; NUITMVR1_02350 [BDA52576.1]; NUITMVR1_56700 [BDA58011.1]
GH13 (3): NUITMVR1_01820 (MalS) [BDA52523.1]; NUITMVR1_17510 [BDA54092.1]; NUITMVR1_47460 [BDA57087.1]
GH18 (1): NUITMVR1_30180 [BDA55359.1]
GH20 (1): NUITMVR1_47420 [BDA57083.1]
GH23 (6): NUITMVR1_07770 (MltC) [BDA53118.1]; NUITMVR1_18020 [BDA54143.1]; NUITMVR1_12480 (MltF) [BDA53589.1]; NUITMVR1_19320 (EmtA) [BDA54273.1]; NUITMVR1_45210 [BDA56862.1]; NUITMVR1_49300 [BDA57271.1]
GH23+CBM50+CBM50 (1): NUITMVR1_42900 (MltD) [BDA56631.1]
GH24 (5): NUITMVR1_18080 [BDA54149.1]; NUITMVR1_18150 [BDA54156.1]; NUITMVR1_35890 (RrrD) [BDA55930.1]; NUITMVR1_30900 [BDA55431.1]; NUITMVR1_34180 [BDA55759.1]
GH31 (1): NUITMVR1_36340 [BDA55975.1]
GH32 (2): NUITMVR1_09350 [BDA53276.1]; NUITMVR1_39510 [BDA56292.1]
GH36 (2): NUITMVR1_05840 [BDA52925.1]; NUITMVR1_51390 [BDA57480.1]
GH37 (2): NUITMVR1_19410 (TreA) [BDA54282.1]; NUITMVR1_02480 (TreF) [BDA52589.1]
GH39 (1): NUITMVR1_16350 [BDA53976.1]
GH42 (2): NUITMVR1_47810 (BgaB) [BDA57122.1]; NUITMVR1_40610 [BDA56402.1]
GH43 (1): NUITMVR1_44030 [BDA56744.1]
GH43+CBM91 (2): NUITMVR1_47080 (YagH) [BDA57049.1]; NUITMVR1_46860 [BDA57027.1]
GH53 (1): NUITMVR1_40620 [BDA56403.1]
GH63 (1): NUITMVR1_06280 [BDA52969.1]
GH77 (1): NUITMVR1_03560 (MalQ) [BDA52697.1]
GH78 (1): NUITMVR1_26470 (Ram2) [BDA54988.1]
GH88 (1): NUITMVR1_07320 [BDA53073.1]
GH90 (1): NUITMVR1_33910 [BDA55732.1]
GH102 (1): NUITMVR1_09750 (MltA) [BDA53316.1]
GH103 (1): NUITMVR1_11070 [BDA53448.1]
GH105 (1): NUITMVR1_18350 [BDA54176.1]
GH127 (1): NUITMVR1_01640 [BDA52505.1]
GH154 (1): NUITMVR1_07300 [BDA53071.1]
GH186 (2): NUITMVR1_32040 (MdoG) [BDA55545.1]; NUITMVR1_27270 (MdoD) [BDA55068.1]
GHnc (6): NUITMVR1_01830 [BDA52524.1]; NUITMVR1_58860 [BDA58227.1]; NUITMVR1_60330 [BDA58374.1]; NUITMVR1_53500 (fragment) [BDA57691.1]; NUITMVR1_29080 [BDA55249.1]; NUITMVR1_31710 [BDA55512.1]
GT2 (15): NUITMVR1_16290 (RfbQ) [BDA53970.1]; NUITMVR1_01280 [BDA52469.1]; NUITMVR1_02200 [BDA52561.1]; NUITMVR1_01260 [BDA52467.1]; NUITMVR1_16480 [BDA53989.1]; NUITMVR1_02320 (BcsA) [BDA52573.1]; NUITMVR1_02940 [BDA52635.1]; NUITMVR1_16310 [BDA53972.1]; NUITMVR1_16500 [BDA53991.1]; NUITMVR1_01410 [BDA52482.1]; NUITMVR1_02790 (ArnC) [BDA52620.1]; NUITMVR1_32030 (MdoH) [BDA55544.1]; NUITMVR1_42240 [BDA56565.1]; NUITMVR1_56660 [BDA58007.1]; NUITMVR1_43750 [BDA56716.1]
GT4 (4): NUITMVR1_01290 [BDA52470.1]; NUITMVR1_16280 [BDA53969.1]; NUITMVR1_16490 [BDA53990.1]; NUITMVR1_01300 [BDA52471.1]
GT5 (1): NUITMVR1_03480 (GlgA) [BDA52689.1]
GT9 (5): NUITMVR1_01360 [BDA52477.1]; NUITMVR1_01330 [BDA52474.1]; NUITMVR1_01310 [BDA52472.1]; NUITMVR1_01370 [BDA52478.1]; NUITMVR1_30310 (WaaU) [BDA55372.1]
GT19 (1): NUITMVR1_43140 (LpxB) [BDA56655.1]
GT20 (1): NUITMVR1_18320 (OtsA) [BDA54173.1]
GT26 (1): NUITMVR1_50610 (WecG) [BDA57402.1]
GT28 (1): NUITMVR1_44230 (MurG) [BDA56764.1]
GT30 (1): NUITMVR1_01270 [BDA52468.1]
GT35 (2): NUITMVR1_03490 [BDA52690.1]; NUITMVR1_03550 [BDA52696.1]
GT51 (4): NUITMVR1_05210 (MtgA) [BDA52862.1]; NUITMVR1_12840 [BDA53625.1]; NUITMVR1_03760 (MrcA) [BDA52717.1]; NUITMVR1_43460 (MrcB) [BDA56687.1]
GT56 (1): NUITMVR1_50630 (WecF) [BDA57404.1]
GT73 (1): NUITMVR1_01350 [BDA52476.1]
GT83 (1): NUITMVR1_02820 (ArnT) [BDA52623.1]
GT84+GH189+GH94 (1): NUITMVR1_27420 [BDA55083.1]
GT111+GT8 (1): NUITMVR1_16460 [BDA53987.1]
GT119 (2): NUITMVR1_44240 (FtsW) [BDA56765.1]; NUITMVR1_37930 [BDA56134.1]
GT120 (1): NUITMVR1_50620 (WzyE) [BDA57403.1]
GT121 (1): NUITMVR1_01340 [BDA52475.1]
GTnc (1): NUITMVR1_16320 [BDA53973.1]
PL9 (1): NUITMVR1_52060 [BDA57547.1]
PL22 (2): NUITMVR1_09300 [BDA53271.1]; NUITMVR1_09370 (OgL) [BDA53278.1]
CE4 (1): NUITMVR1_32720 [BDA55613.1]
CE8 (1): NUITMVR1_36970 [BDA56038.1]
CE9 (2): NUITMVR1_05870 [BDA52928.1]; NUITMVR1_37680 (NagA) [BDA56109.1]
CE11 (2): NUITMVR1_54190 (Lpxc_2) [BDA57760.1]; NUITMVR1_44170 (Lpxc_1) [BDA56758.1]
CBM34+GH13 (1): NUITMVR1_41480 [BDA56489.1]
CBM41+CBM48+GH13 (1): NUITMVR1_43490 [BDA56690.1]
CBM48+GH13 (2): NUITMVR1_03450 (GlgB) [BDA52686.1]; NUITMVR1_03460 (GlgX) [BDA52687.1]
CBM50 (3): NUITMVR1_08680 [BDA53209.1]; NUITMVR1_10420 (NlpD) [BDA53383.1]; NUITMVR1_18530 [BDA54194.1]

The entry described above is Raoultella ornithinolytica NUITM-VR1.